A KEGG organism pathway
Organism: Planktothrix pseudagardhii (Prokaryotes > Bacteria > Cyanobacteriota > Planktothrix)
Genes are placed on KEGG's reference pathway by orthology. The organism may not use every step.

Reactions:
- 3-Oxopropanoate => Acetyl-CoA. 3-Oxopropanoate + CoA + NAD+ <=> Acetyl-CoA + CO2 + NADH + H+ (R00705, EC 1.2.1.18, 1.2.1.27). Catalysed by malonate-semialdehyde dehydrogenase (acetylating) / methylmalonate-semialdehyde dehydrogenase: iolA (NO713_01574).
- 3-Oxopropanoate => Acetyl-CoA. 3-Oxopropanoate + CoA + NADP+ <=> Acetyl-CoA + CO2 + NADPH + H+ (R00706, EC 1.2.1.18). Catalysed by malonate-semialdehyde dehydrogenase (acetylating) / methylmalonate-semialdehyde dehydrogenase: iolA.
- Oxaloacetate + Propanoyl-CoA <=> 2-Methylcitrate. 2-Methylcitrate + CoA <=> Propanoyl-CoA + Oxaloacetate + H2O (R00931, EC 2.3.3.5). Catalysed by 2-methylcitrate synthase: gltA (NO713_04696).
- (Z)-But-2-ene-1,2,3-tricarboxylate <=> (2S,3R)-3-Hydroxybutane-1,2,3-tricarboxylate. (2S,3R)-3-Hydroxybutane-1,2,3-tricarboxylate <=> (Z)-But-2-ene-1,2,3-tricarboxylate + H2O (R04425, EC 4.2.1.99). Catalysed by aconitate hydratase 2 / 2-methylisocitrate dehydratase: acnB (NO713_04666).
- Propanoyl-CoA <=> Propionyladenylate. Propionyladenylate + CoA <=> AMP + Propanoyl-CoA (R00926, EC 6.2.1.1). Catalysed by acetyl-CoA synthetase: acsA (NO713_04270).
- Propionyladenylate <=> Propanoate. ATP + Propanoate <=> Diphosphate + Propionyladenylate (R01354, EC 6.2.1.1). Catalysed by acetyl-CoA synthetase: acsA.
- Propanoyl phosphate <=> Propanoyl-CoA. Propanoyl-CoA + Orthophosphate <=> Propanoyl phosphate + CoA (R00921, EC 2.3.1.8). Catalysed by phosphate acetyltransferase: pta (NO713_02289).
- 2-Oxobutanoate <=> Propanoyl-CoA. 2-Oxobutanoate + CoA <=> Propanoyl-CoA + Formate (R06987, EC 2.3.1.54). Catalysed by formate C-acetyltransferase: pflB (NO713_01712).
- Enzyme N6-(dihydrolipoyl)lysine => Enzyme N6-(lipoyl)lysine. Enzyme N6-(dihydrolipoyl)lysine + NAD+ <=> Enzyme N6-(lipoyl)lysine + NADH + H+ (R07618, EC 1.8.1.4). Catalysed by dihydrolipoyl dehydrogenase: lpdA (NO713_02103).
- Propanoate <=> Propanoyl phosphate. ATP + Propanoate <=> ADP + Propanoyl phosphate (R01353, EC 2.7.2.1). Catalysed by acetate kinase: ackA (NO713_04045).
- Acetyl-CoA => Malonyl-CoA. ATP + Acetyl-CoA + HCO3- <=> ADP + Orthophosphate + Malonyl-CoA (R00742, EC 6.4.1.2). Catalysed by acetyl-CoA carboxylase, biotin carboxylase subunit: accC (NO713_01760); acetyl-CoA carboxylase carboxyl transferase subunit alpha: accA (NO713_05624); acetyl-CoA carboxylase carboxyl transferase subunit beta: accD (NO713_04749); acetyl-CoA carboxylase biotin carboxyl carrier protein: accB (NO713_03808).
- (S)-Methylmalonate semialdehyde => Propanoyl-CoA. (S)-Methylmalonate semialdehyde + CoA + NAD+ <=> Propanoyl-CoA + CO2 + NADH + H+ (R00935, EC 1.2.1.27). Catalysed by malonate-semialdehyde dehydrogenase (acetylating) / methylmalonate-semialdehyde dehydrogenase: iolA.
- Succinate <=> Succinyl-CoA. ATP + Succinate + CoA <=> ADP + Orthophosphate + Succinyl-CoA (R00405, EC 6.2.1.5). Catalysed by succinyl-CoA synthetase alpha subunit: sucD (NO713_03464); succinyl-CoA synthetase beta subunit: sucC (NO713_03465).
- 2-Hydroxybutanoic acid <=> 2-Oxobutanoate. 2-Hydroxybutanoic acid + NAD+ <=> 2-Oxobutanoate + NADH + H+ (R01000, EC 1.1.1.27). Catalysed by L-lactate dehydrogenase: ldh (NO713_04497).
- Hydroxyacetone => Propane-1,2-diol. Propane-1,2-diol + NAD+ <=> Hydroxyacetone + NADH + H+ (R10717, EC 1.1.1.6). Catalysed by glycerol dehydrogenase: gldA (NO713_02248).
- (S)-Lactaldehyde <=> Methylglyoxal. (S)-Lactaldehyde + NAD+ <=> Methylglyoxal + NADH + H+ (R10715, EC 1.1.1.6). Catalysed by glycerol dehydrogenase: gldA.

The pathway described above: Propanoate metabolism - Planktothrix pseudagardhii
KEGG pathway ppsu00640
Class: Metabolism > Carbohydrate metabolism
